L-tryptophan biosynthesis in Neomicrococcus lactis

Class: Amino-acid biosynthesis. Proteins placed by automatic annotation (unreviewed entries).

Sub-pathway: L-tryptophan from chorismate
Step 1 of 5: anthranilate synthase (EC 4.1.3.27). Genes: trpE (BKA12_000451, A0A7W8Y9D8)
  chorismate + L-glutamine = anthranilate + pyruvate + L-glutamate + H(+) [RHEA:21732]
Step 2 of 5: anthranilate phosphoribosyltransferase (EC 2.4.2.18). Genes: trpD (BKA12_000839, A0A7W8YA52)
  N-(5-phospho-beta-D-ribosyl)anthranilate + diphosphate = 5-phospho-alpha-D-ribose 1-diphosphate + anthranilate [RHEA:11768]
Step 4 of 5: indole-3-glycerol-phosphate synthase (EC 4.1.1.48). Genes: trpC (BKA12_000454, A0A7W8Y9E2)
  1-(2-carboxyphenylamino)-1-deoxy-D-ribulose 5-phosphate + H(+) = (1S,2R)-1-C-(indol-3-yl)glycerol 3-phosphate + CO2 + H2O [RHEA:23476]
Step 5 of 5: tryptophan synthase (EC 4.2.1.20). Genes: trpB (BKA12_000455, A0A7W8Y9E3), trpA (BKA12_000456, A0A7W8Y9L8)
  (1S,2R)-1-C-(indol-3-yl)glycerol 3-phosphate + L-serine = D-glyceraldehyde 3-phosphate + L-tryptophan + H2O [RHEA:10532]
